Target: Rtn4ip1
Organism: Mus musculus (translated from human by orthology)
Evidence: text mining, prediction, high-throughput screens or automatic expansion of pathway diagrams; not curated as such by hand
Identifier: A0A0R4J0S3

Text-mined or predicted regulation:
- Transcription factors without a cited paper, each regulates transcription of Rtn4ip1: Cebpa, Ctcf, Esr1, Ets1, Fos, Foxa1, Hnf4a, Prdm14, Stat1, Tal1 [PAZAR, DoRothEA confidence D]; E2f1 [ARACNe-GTEx, PAZAR, DoRothEA confidence D]